# Multi-process regulation > TOR (Target Of Rapamycin) signalling > TORC complex > regulatory component LST8

Organism: Utricularia gibba
Source: MapMan bin assignment (PLAZA 5.0)

Genes assigned to this bin (1):
- unitig_26.g9041

Identifier: 27.10.1.3
Parent bin: Multi-process regulation > TOR (Target Of Rapamycin) signalling > TORC complex
